Tetrahydrofolate biosynthesis in Pseudooceanicola pacificus

Class: Cofactor biosynthesis. Proteins placed by automatic annotation (unreviewed entries).

Other members. Genes: folK (GLS40_01680, A0A844W8F2)
